Organism: Paraburkholderia pallida. Proteins placed by automatic annotation (unreviewed entries).

Sub-pathway: isocitrate from oxaloacetate
Step 1 of 2: citrate synthase (unknown stereospecificity) (EC 2.3.3.16); citrate (Si)-synthase (EC 2.3.3.1). Genes: gltA (E1956_18080, A0A4P7CT17), gltA (E1956_26570, A0A4P7CWL7)
  oxaloacetate + acetyl-CoA + H2O = citrate + CoA + H(+) [RHEA:16845]
Step 1 of 2: citrate synthase (unknown stereospecificity) (EC 2.3.3.16); citrate (Si)-synthase (EC 2.3.3.1); 2-methylcitrate synthase (EC 2.3.3.5). Genes: prpC (E1956_22760, A0A4P7D0N4)
  oxaloacetate + acetyl-CoA + H2O = citrate + CoA + H(+) [RHEA:16845]
  propanoyl-CoA + oxaloacetate + H2O = (2S,3S)-2-methylcitrate + CoA + H(+) [RHEA:23780]
Step 2 of 2: aconitate hydratase (EC 4.2.1.3). Genes: acnA (E1956_38230, A0A4P7D2W1)
  citrate = D-threo-isocitrate [RHEA:10336]
Step 2 of 2: aconitate hydratase (EC 4.2.1.3); 2-methylisocitrate dehydratase (EC 4.2.1.99). Genes: acnA (E1956_26515, A0A4P7D1Q0), acnB (E1956_38355, A0A4P7D2X8)
  citrate = D-threo-isocitrate [RHEA:10336]
  (2S,3R)-3-hydroxybutane-1,2,3-tricarboxylate = 2-methyl-cis-aconitate + H2O [RHEA:17941]

Sub-pathway: succinate from succinyl-CoA (ligase route)
Step 1 of 1: succinate--CoA ligase (ADP-forming) (EC 6.2.1.5); succinate--CoA ligase (GDP-forming) (EC 6.2.1.4). Genes: sucC (E1956_05825, A0A4P7CM11), sucD (E1956_05830, A0A4P7CS02), sucD (E1956_20560, A0A4P7CZ96), sucC (E1956_20555, A0A4P7CZQ6)
  succinate + ATP + CoA = succinyl-CoA + ADP + phosphate [RHEA:17661]
  GTP + succinate + CoA = succinyl-CoA + GDP + phosphate [RHEA:22120]

Sub-pathway: fumarate from succinate (eukaryal route)
Step 1 of 1: succinate dehydrogenase (EC 1.3.5.1). Genes: E1956_26555 (A0A4V1AZV5)
  a quinone + succinate = fumarate + a quinol [RHEA:40523]

Sub-pathway: (S)-malate from fumarate
Step 1 of 1: fumarate hydratase (EC 4.2.1.2). Genes: fumC (E1956_07675, A0A4P7CR33)
  (S)-malate = fumarate + H2O [RHEA:12460]

Not placed at a step:
Other members. Genes: E1956_06355 (A0A4P7CQI6), E1956_10740 (A0A4P7CTN4), sdhD (E1956_26550, A0A4P7D278), E1956_44105 (A0A4P7DB10), E1956_08685 (A0A4V1AYX0)

Pathway: tricarboxylic acid cycle (carbohydrate metabolism) in Paraburkholderia pallida.
